DUMP biosynthesis in Pseudideonella sakaiensis

Class: Pyrimidine metabolism. Proteins placed by automatic annotation (unreviewed entries).

Sub-pathway: dUMP from dCTP (dUTP route)
Step 1 of 2: dCTP deaminase (EC 3.5.4.13). Genes: dcd (ISF6_0995, A0A0K8NUW0)
  dCTP + H2O + H(+) = dUTP + NH4(+) [RHEA:22680]
Step 2 of 2: dUTP diphosphatase (EC 3.6.1.23). Genes: dut (ISF6_3484, A0A0K8P4S0)
  dUTP + H2O = dUMP + diphosphate + H(+) [RHEA:10248]
